Organism: Mus musculus (translated from human by orthology)
Evidence: text mining, prediction, high-throughput screens or automatic expansion of pathway diagrams; not curated as such by hand

Text-mined or predicted regulation:
1. E2f4 (Transcription factor E2F4) regulates transcription of [this gene product] [HTRIdb, PAZAR, DoRothEA confidence D; PMID 17531812]
2. Transcription factors without a cited paper, each regulates transcription of [this gene product]: Ctcf, Ets1, Fos, Sox2 [PAZAR, DoRothEA confidence D]

Target: Lrrcc1
Identifier: E9Q8Q7